A KEGG organism pathway
Organism: Candidatus Nanopelagicus hibericus (Prokaryotes > Bacteria > Actinomycetota > Nanopelagicus)
Genes are placed on KEGG's reference pathway by orthology. The organism may not use every step.
Only part of this genome's gene assignments is listed here.

Reactions:
  Thiamin monophosphate => Thiamine. Thiamin monophosphate + H2O <=> Thiamine + Orthophosphate (R02135, EC 3.1.3.100). Catalysed by ribosome biogenesis GTPase / thiamine phosphate phosphatase: B1s21160_05105.
  Thiamin diphosphate => Thiamin monophosphate. Thiamin diphosphate + H2O <=> Thiamin monophosphate + Orthophosphate (R00615, EC 3.6.1.-). Catalysed by ribosome biogenesis GTPase / thiamine phosphate phosphatase: B1s21160_05105.

The pathway described above: Thiamine metabolism - Candidatus Nanopelagicus hibericus
KEGG pathway nhi00730
Class: Metabolism > Metabolism of cofactors and vitamins
